Pathway: Lysine degradation - Kitasatospora sp. MMS16-BH015
KEGG pathway kit00310
Organism: Kitasatospora sp. MMS16-BH015 (Prokaryotes > Bacteria > Actinomycetota > Kitasatospora)
Derived from the reference map by orthology, which does not show that the pathway is active here.
Class: Metabolism > Amino acid metabolism

## Lysine degradation, bacteria, L-lysine => succinate (module M00956, partly present)
1) L-Lysine => Cadaverine. Reaction R00462. No gene is listed for this step.
2) Cadaverine => 5-Aminopentanal. Cadaverine + 2-Oxoglutarate <=> 5-Aminopentanal + L-Glutamate (R12214, EC 2.6.1.82). Catalysed by putrescine aminotransferase: CFP65_7560.
3) 5-Aminopentanal => 5-Aminopentanoate. Reaction R12215. No gene is listed for this step.
4) 5-Aminopentanoate <=> 5-Oxopentanoate. 5-Aminopentanoate + 2-Oxoglutarate <=> 5-Oxopentanoate + L-Glutamate (R02274, EC 2.6.1.48). Catalysed by 4-aminobutyrate aminotransferase / (S)-3-amino-2-methylpropionate transaminase / 5-aminovalerate transaminase: CFP65_2476.
5) 5-Oxopentanoate <=> Glutarate. 5-Oxopentanoate + NAD+ + H2O <=> Glutarate + NADH + H+ (R02401, EC 1.2.1.20). Catalysed by succinate-semialdehyde dehydrogenase / glutarate-semialdehyde dehydrogenase: CFP65_0732, CFP65_2897.
6) Glutarate + 2-Oxoglutarate => (S)-2-Hydroxyglutarate + Succinate. Reaction R12216. No gene is listed for this step.
7) (S)-2-Hydroxyglutarate => 2-Oxoglutarate. (S)-2-Hydroxyglutarate + Quinone <=> 2-Oxoglutarate + Hydroquinone (R12217, EC 1.1.5.13). Catalysed by (S)-2-hydroxyglutarate dehydrogenase: CFP65_4279.

## Further reactions
Glutaryl-CoA => Crotonoyl-CoA. Glutaryl-CoA + Electron-transferring flavoprotein <=> Crotonoyl-CoA + Reduced electron-transferring flavoprotein + CO2 (R02488, EC 1.3.8.6). Catalysed by glutaryl-CoA dehydrogenase: CFP65_6132.
Crotonoyl-CoA => (S)-3-Hydroxybutanoyl-CoA. (S)-3-Hydroxybutanoyl-CoA <=> Crotonoyl-CoA + H2O (R03026, EC 4.2.1.17). Catalysed by enoyl-CoA hydratase: CFP65_6081; 3-hydroxyacyl-CoA dehydrogenase / enoyl-CoA hydratase / 3-hydroxybutyryl-CoA epimerase: CFP65_1525.
(S)-3-Hydroxybutanoyl-CoA <=> Acetoacetyl-CoA. (S)-3-Hydroxybutanoyl-CoA + NAD+ <=> Acetoacetyl-CoA + NADH + H+ (R01975, EC 1.1.1.35). Catalysed by 3-hydroxyacyl-CoA dehydrogenase / enoyl-CoA hydratase / 3-hydroxybutyryl-CoA epimerase: CFP65_1525.
Acetoacetyl-CoA => Acetyl-CoA. 2 Acetyl-CoA <=> CoA + Acetoacetyl-CoA (R00238, EC 2.3.1.9). Catalysed by acetyl-CoA C-acetyltransferase: CFP65_1526, CFP65_4998, CFP65_4667.
Enzyme N6-(dihydrolipoyl)lysine => Enzyme N6-(lipoyl)lysine. Enzyme N6-(dihydrolipoyl)lysine + NAD+ <=> Enzyme N6-(lipoyl)lysine + NADH + H+ (R07618, EC 1.8.1.4). Catalysed by dihydrolipoyl dehydrogenase: CFP65_1964.
4-Trimethylammoniobutanal => 4-Trimethylammoniobutanoate. 4-Trimethylammoniobutanal + NAD+ + H2O <=> 4-Trimethylammoniobutanoate + NADH + H+ (R03283, EC 1.2.1.3). Catalysed by aldehyde dehydrogenase (NAD+): CFP65_1749, CFP65_2804, CFP65_7432, CFP65_2126.
4-Trimethylammoniobutanoate => Carnitine. 4-Trimethylammoniobutanoate + 2-Oxoglutarate + Oxygen <=> Carnitine + Succinate + CO2 (R02397, EC 1.14.11.1). Catalysed by gamma-butyrobetaine dioxygenase: CFP65_5525.

## Compounds on the reference map, across all species
Acetyl-CoA; 2-Oxoglutarate; Glycine; Succinate; L-Lysine; Thiamin diphosphate; Butanoyl-CoA; Acetoacetate; 2-Oxoadipate; Acetoacetyl-CoA; L-Pipecolate; 5-Aminopentanoate; N6-(L-1,3-Dicarboxypropyl)-L-lysine; (S)-2,3,4,5-Tetrahydropyridine-2-carboxylate; Carnitine; Glutarate; Glutaryl-CoA; D-Lysine; Crotonoyl-CoA; L-2-Aminoadipate; 5-Aminopentanamide; (R)-2-Hydroxyglutarate; (3S)-3,6-Diaminohexanoate; (S)-3-Hydroxybutanoyl-CoA; 4-Trimethylammoniobutanal; 4-Trimethylammoniobutanoate; (3S,5S)-3,5-Diaminohexanoate; Procollagen 5-hydroxy-L-lysine; (3S)-3-Hydroxy-N6,N6,N6-trimethyl-L-lysine; Cadaverine; Protein lysine; N6-Acetyl-L-lysine; 5-Acetamidopentanoate; (S)-2-Hydroxyglutarate; 6-Amino-2-oxohexanoate; 5-Oxopentanoate; 5-Phosphooxy-L-lysine; (S)-5-Amino-3-oxohexanoic acid; N6,N6,N6-Trimethyl-L-lysine; D-Lysopine; L-2-Aminoadipate 6-semialdehyde; Delta1-Piperideine-2-carboxylate; 5-(D-Galactosyloxy)-L-lysine-procollagen; (2R,5S)-2,5-Diaminohexanoate; L-3-Aminobutyryl-CoA; Protein N6-methyl-L-lysine; Protein N6,N6-dimethyl-L-lysine; Protein N6,N6,N6-trimethyl-L-lysine; 6-Acetamido-2-oxohexanoate; 2-Amino-5-oxohexanoate; [Dihydrolipoyllysine-residue succinyltransferase] S-glutaryldihydrolipoyllysine; 5-Aminopentanal; Enzyme N6-(lipoyl)lysine; Enzyme N6-(dihydrolipoyl)lysine; L-Hydroxylysine; 4-Carboxy-1-hydroxybutyryl-ThPP

## Related pathways
Citrate cycle (TCA cycle); Lysine biosynthesis; Penicillin and cephalosporin biosynthesis; Biotin metabolism
